Organism: Streptomyces aquilus. Proteins placed by automatic annotation (unreviewed entries).

Sub-pathway: L-glutamate 5-semialdehyde from L-glutamate
Step 1 of 2: glutamate 5-kinase (EC 2.7.2.11). Genes: proB (EJC51_17040, A0A3S9HZY2)
  L-glutamate + ATP = L-glutamyl 5-phosphate + ADP [RHEA:14877]
Step 2 of 2: glutamate-5-semialdehyde dehydrogenase (EC 1.2.1.41). Genes: proA (EJC51_17030, A0A3Q9BVL1)
  L-glutamate 5-semialdehyde + phosphate + NADP(+) = L-glutamyl 5-phosphate + NADPH + H(+) [RHEA:19541]

Sub-pathway: L-proline from L-glutamate 5-semialdehyde
Step 1 of 1: pyrroline-5-carboxylate reductase (EC 1.5.1.2). Genes: proC (EJC51_27645, A0A3Q9C2U8)
  L-proline + NADP(+) = (S)-1-pyrroline-5-carboxylate + NADPH + 2 H(+) [RHEA:14109]
  L-proline + NAD(+) = (S)-1-pyrroline-5-carboxylate + NADH + 2 H(+) [RHEA:14105]

Not placed at a step:
Other members. Genes: rocD (EJC51_29990, A0A3Q9C1Z7), rocD (EJC51_08565, A0A3S9HVN1)

Pathway: L-proline biosynthesis (amino-acid biosynthesis) in Streptomyces aquilus.
